Organism: Pseudomonas sihuiensis. Proteins placed by automatic annotation (unreviewed entries).

Member: starch synthase (EC 2.4.1.21). Genes: glgA (SAMN05216363_1310, A0A1H2LEQ8)
  [(1->4)-alpha-D-glucosyl](n) + ADP-alpha-D-glucose = [(1->4)-alpha-D-glucosyl](n+1) + ADP + H(+) [RHEA:18189]
Other members. Genes: glgB (SAMN05216363_1326, A0A1H2LEW6)

Pathway: glycogen biosynthesis (glycan biosynthesis) in Pseudomonas sihuiensis.
